RNA biosynthesis > transcriptional regulation
Spirodela polyrhiza, MapMan bin assignment (PLAZA 5.0)

Identifier: 15.5
Parent bin: RNA biosynthesis
Child terms with annotated genes: RNA biosynthesis > transcriptional regulation > C2C2 transcription factor superfamily (69); RNA biosynthesis > transcriptional regulation > transcription factor (E2F) (4); RNA biosynthesis > transcriptional regulation > transcription factor (EIL) (3); RNA biosynthesis > transcriptional regulation > transcription factor (GRAS) (20); RNA biosynthesis > transcriptional regulation > transcription factor (HSF) (13); RNA biosynthesis > transcriptional regulation > transcription factor (MADS/AGL) (45); RNA biosynthesis > transcriptional regulation > transcription factor (C2H2-ZF) (68); RNA biosynthesis > transcriptional regulation > transcription factor (C3H-ZF) (28); RNA biosynthesis > transcriptional regulation > transcription factor (NAC) (54); RNA biosynthesis > transcriptional regulation > transcription factor (SBP) (16); RNA biosynthesis > transcriptional regulation > transcription factor (TCP) (16); RNA biosynthesis > transcriptional regulation > MYB  transcription factor superfamily (133); RNA biosynthesis > transcriptional regulation > transcription factor (Trihelix) (19); RNA biosynthesis > transcriptional regulation > transcription factor (TUB) (9); RNA biosynthesis > transcriptional regulation > WRKY transcription factor activity (46); RNA biosynthesis > transcriptional regulation > transcription factor (ARR-B) (4); RNA biosynthesis > transcriptional regulation > transcription factor (AS2/LOB) (33); RNA biosynthesis > transcriptional regulation > transcription factor (ARID) (2); RNA biosynthesis > transcriptional regulation > transcription factor (CAMTA) (6); RNA biosynthesis > transcriptional regulation > transcription factor (ELF3) (2); RNA biosynthesis > transcriptional regulation > transcription factor (GeBP) (8); RNA biosynthesis > transcriptional regulation > transcription factor (PHD) (5); RNA biosynthesis > transcriptional regulation > Homeobox  transcription factor superfamily (75); RNA biosynthesis > transcriptional regulation > transcription factor (bHLH) (106); RNA biosynthesis > transcriptional regulation > transcription factor (S1Fa) (2); RNA biosynthesis > transcriptional regulation > transcription factor (BBR/BPC) (5); RNA biosynthesis > transcriptional regulation > transcription factor (BSD) (4); RNA biosynthesis > transcriptional regulation > transcription factor (VOZ) (1); RNA biosynthesis > transcriptional regulation > transcription factor (OFP) (18); RNA biosynthesis > transcriptional regulation > phosphatase-type transcription factor (DBP) (4); RNA biosynthesis > transcriptional regulation > transcription factor (BZR) (9); RNA biosynthesis > transcriptional regulation > transcription factor (LFY) (1); RNA biosynthesis > transcriptional regulation > transcription factor (LIM) (2); RNA biosynthesis > transcriptional regulation > bZIP  transcription factor superfamily (55); RNA biosynthesis > transcriptional regulation > transcription factor (HRT) (1); RNA biosynthesis > transcriptional regulation > transcription factor (PLATZ) (13); RNA biosynthesis > transcriptional regulation > transcription factor (ULT) (2); RNA biosynthesis > transcriptional regulation > transcription factor (TIFY) (7); RNA biosynthesis > transcriptional regulation > transcription factor (FRS/FRF) (15); RNA biosynthesis > transcriptional regulation > transcription factor (SRS) (5); RNA biosynthesis > transcriptional regulation > transcription factor (SAP) (1); RNA biosynthesis > transcriptional regulation > transcription factor (HUA2) (3); RNA biosynthesis > transcriptional regulation > transcription factor (DPB3) (2); RNA biosynthesis > transcriptional regulation > NF-Y transcription factor complex (22); RNA biosynthesis > transcriptional regulation > B3  transcription factor superfamily (31); RNA biosynthesis > transcriptional regulation > GRF-GIF transcription factor complex (9); RNA biosynthesis > transcriptional regulation > transcriptional repression (23); RNA biosynthesis > transcriptional regulation > transcriptional co-activator (BET/GTE) (7); RNA biosynthesis > transcriptional regulation > transcriptional co-activator (P15) (2); RNA biosynthesis > transcriptional regulation > transcriptional co-regulator (Pirin) (2); RNA biosynthesis > transcriptional regulation > NIN-like  transcription factor superfamily (10); RNA biosynthesis > transcriptional regulation > AP2/ERF  transcription factor superfamily (72); RNA biosynthesis > transcriptional regulation > AHL transcription factor superfamily (19); RNA biosynthesis > transcriptional regulation > transcription factor (TCX/CPP) (5)

RNA biosynthesis > transcriptional regulation > C2C2 transcription factor superfamily (69):
- Spipo0G0043400
- Spipo0G0052100
- Spipo0G0060600
- Spipo0G0060800
- Spipo0G0081900
- Spipo0G0098500
- Spipo0G0121500
- Spipo0G0125200
- Spipo0G0126300
- Spipo0G0127200
- Spipo0G0165200
- Spipo0G0180300
- Spipo10G0007900
- Spipo10G0011300
- Spipo11G0023500
- Spipo11G0034200
- Spipo11G0051800
- Spipo11G0059200
- Spipo11G0059500
- Spipo12G0020000
- Spipo12G0052800
- Spipo12G0060200
- Spipo14G0014400
- Spipo14G0014500
- Spipo14G0014600
- Spipo14G0016600
- Spipo14G0034500
- Spipo15G0031700
- Spipo16G0008400
- Spipo17G0014200
- Spipo18G0006400
- Spipo18G0038700
- Spipo19G0001500
- Spipo19G0021800
- Spipo1G0002500
- Spipo1G0015100
- Spipo1G0039700
- Spipo1G0082500
- Spipo1G0100900
- Spipo1G0104600
- Spipo20G0036000
- Spipo21G0000500
- Spipo21G0024900
- Spipo21G0029600
- Spipo21G0036200
- Spipo21G0038400
- Spipo23G0020300
- Spipo24G0021600
- Spipo24G0031400
- Spipo28G0017700
- Spipo29G0009400
- Spipo29G0015300
- Spipo29G0023800
- Spipo2G0001800
- Spipo2G0118200
- Spipo2G0119700
- Spipo2G0124500
- Spipo3G0014300
- Spipo4G0060000
- Spipo4G0071400
- Spipo5G0007300
- Spipo5G0062500
- Spipo6G0043800
- Spipo6G0056200
- Spipo7G0022000
- Spipo8G0036600
- Spipo8G0051900
- Spipo8G0071900
- Spipo9G0038800

RNA biosynthesis > transcriptional regulation > transcription factor (E2F) (4):
Spipo10G0049500, Spipo1G0063200, Spipo2G0120300, Spipo5G0026400

RNA biosynthesis > transcriptional regulation > transcription factor (EIL) (3):
Spipo0G0106000, Spipo3G0015900, Spipo5G0016000

RNA biosynthesis > transcriptional regulation > transcription factor (GRAS) (20):
- Spipo0G0167100
- Spipo4G0094800
- Spipo1G0098300
- Spipo15G0027800
- Spipo2G0099200
- Spipo2G0100900
- Spipo1G0080100
- Spipo2G0104400
- Spipo3G0011100
- Spipo16G0012200
- Spipo8G0021400
- Spipo9G0019700
- Spipo6G0006100
- Spipo7G0010400
- Spipo2G0076300
- Spipo6G0072300
- Spipo23G0015500
- Spipo0G0120000
- Spipo12G0025200
- Spipo24G0005700

RNA biosynthesis > transcriptional regulation > transcription factor (HSF) (13):
Spipo15G0037500, Spipo0G0042400, Spipo19G0005100, Spipo8G0037600, Spipo15G0020500, Spipo9G0002000, Spipo17G0016600, Spipo0G0095000, Spipo5G0066000, Spipo17G0001000, Spipo0G0174900, Spipo13G0029800, Spipo18G0019000

RNA biosynthesis > transcriptional regulation > transcription factor (MADS/AGL) (45):
Spipo0G0016500 Spipo0G0069200 Spipo0G0120600 Spipo0G0153900 Spipo0G0154000 Spipo11G0016900 Spipo11G0017500 Spipo11G0042900 Spipo15G0008400 Spipo19G0001100 Spipo1G0108300 Spipo1G0108400 Spipo1G0109200 Spipo1G0109400 Spipo1G0115200 Spipo20G0020600 Spipo20G0020800 Spipo20G0020900 Spipo20G0021000 Spipo20G0021100 Spipo20G0037400 Spipo21G0040100 Spipo24G0025500 Spipo29G0029200 Spipo2G0052500
Spipo2G0052600 Spipo2G0082100 Spipo2G0082200 Spipo2G0115300 Spipo2G0125000 Spipo4G0015000 Spipo4G0049400 Spipo4G0054700 Spipo4G0054800 Spipo4G0055000 Spipo4G0055100 Spipo4G0080000 Spipo4G0098100 Spipo4G0113500 Spipo7G0069800 Spipo8G0020500 Spipo8G0020700 Spipo8G0023100 Spipo8G0023400 Spipo9G0016400

RNA biosynthesis > transcriptional regulation > transcription factor (C2H2-ZF) (68):
Spipo0G0081200, Spipo0G0099200, Spipo0G0105100, Spipo0G0105400, Spipo0G0126700, Spipo0G0146500, Spipo0G0181800, Spipo0G0187900, Spipo10G0047700, Spipo11G0000400, Spipo11G0034800, Spipo11G0057400, Spipo11G0058400, Spipo12G0024000, Spipo12G0053800, Spipo13G0019100, Spipo13G0023100, Spipo13G0039700, Spipo14G0012000, Spipo14G0024700, Spipo15G0012800, Spipo15G0036000, Spipo15G0040900, Spipo15G0044100, Spipo16G0004700,
Spipo16G0013000, Spipo16G0027200, Spipo17G0021500, Spipo17G0021700, Spipo17G0022400, Spipo17G0036700, Spipo18G0036300, Spipo19G0026200, Spipo19G0034100, Spipo1G0051000, Spipo1G0056700, Spipo1G0063600, Spipo1G0076200, Spipo1G0082100, Spipo1G0085600, Spipo1G0124600, Spipo1G0125800, Spipo22G0039600, Spipo22G0043500, Spipo23G0024200, Spipo23G0024500, Spipo23G0035700, Spipo24G0004400, Spipo24G0006700, Spipo24G0007600,
Spipo24G0023400, Spipo28G0003800, Spipo29G0021500, Spipo29G0029400, Spipo2G0093900, Spipo2G0097600, Spipo2G0101500, Spipo3G0038900, Spipo3G0106400, Spipo4G0059900, Spipo4G0116000, Spipo5G0039100, Spipo5G0044400, Spipo6G0030600, Spipo6G0070100, Spipo6G0073900, Spipo7G0043700, Spipo8G0010600

RNA biosynthesis > transcriptional regulation > transcription factor (C3H-ZF) (28):
Spipo0G0144400, Spipo0G0158600, Spipo12G0001100, Spipo12G0001200, Spipo12G0038200, Spipo12G0049900, Spipo14G0011700, Spipo14G0050400, Spipo14G0052600, Spipo16G0056000, Spipo17G0018100, Spipo19G0022600, Spipo1G0060700, Spipo21G0026900, Spipo22G0011600, Spipo24G0011700, Spipo26G0017100, Spipo27G0019400, Spipo29G0019800, Spipo2G0076500, Spipo30G0004800, Spipo3G0028100, Spipo4G0050000, Spipo5G0015600, Spipo5G0060700,
Spipo6G0002800, Spipo6G0045700, Spipo7G0056200

RNA biosynthesis > transcriptional regulation > transcription factor (NAC) (54):
Spipo6G0056600, Spipo17G0034500, Spipo1G0060200, Spipo8G0047200, Spipo0G0143900, Spipo0G0121600, Spipo0G0077100, Spipo0G0110800, Spipo12G0038900, Spipo11G0033100, Spipo0G0092800, Spipo7G0048800, Spipo0G0001900, Spipo6G0056800, Spipo1G0075900, Spipo4G0059400, Spipo0G0088700, Spipo1G0019700, Spipo0G0112300, Spipo9G0044300, Spipo3G0013100, Spipo0G0050200, Spipo1G0075800, Spipo0G0093000, Spipo9G0050100,
Spipo26G0024500, Spipo19G0010900, Spipo2G0100300, Spipo29G0009700, Spipo13G0017600, Spipo5G0062400, Spipo0G0076300, Spipo9G0049100, Spipo0G0178900, Spipo1G0084400, Spipo7G0000300, Spipo4G0100200, Spipo18G0015200, Spipo26G0023400, Spipo4G0096100, Spipo1G0086600, Spipo31G0012500, Spipo16G0014100, Spipo16G0026900, Spipo4G0040200, Spipo1G0052000, Spipo4G0115700, Spipo15G0028000, Spipo0G0053000, Spipo26G0017600,
Spipo1G0005000, Spipo0G0041200, Spipo16G0041700, Spipo10G0006800

RNA biosynthesis > transcriptional regulation > transcription factor (SBP) (16):
Spipo0G0156300, Spipo10G0020600, Spipo12G0040900, Spipo12G0056500, Spipo12G0064400, Spipo13G0025100, Spipo14G0047700, Spipo16G0013500, Spipo1G0082600, Spipo1G0082800, Spipo28G0008200, Spipo3G0044800, Spipo3G0071500, Spipo4G0054600, Spipo5G0004700, Spipo7G0024400

RNA biosynthesis > transcriptional regulation > transcription factor (TCP) (16):
- Spipo15G0001600
- Spipo32G0011000
- Spipo8G0028200
- Spipo14G0023800
- Spipo9G0042300
- Spipo15G0029700
- Spipo2G0085100
- Spipo9G0016600
- Spipo4G0116800
- Spipo4G0057000
- Spipo20G0016600
- Spipo16G0032100
- Spipo0G0118200
- Spipo16G0039300
- Spipo7G0048200
- Spipo1G0044100

RNA biosynthesis > transcriptional regulation > MYB  transcription factor superfamily (133):
Spipo2G0036500, Spipo18G0038100, Spipo5G0075100, Spipo16G0053100, Spipo27G0006600, Spipo19G0014300, Spipo11G0061900, Spipo17G0003000, Spipo17G0004100, Spipo0G0168500, Spipo19G0030400, Spipo6G0064900, Spipo1G0027200, Spipo5G0019200, Spipo6G0017100, Spipo4G0102200, Spipo5G0047000, Spipo18G0035000, Spipo19G0027900, Spipo9G0028800, Spipo4G0094900, Spipo21G0035200, Spipo0G0094200, Spipo1G0034400, Spipo5G0073700,
Spipo5G0049900, Spipo0G0160400, Spipo6G0029400, Spipo22G0018300, Spipo2G0037400, Spipo8G0015100, Spipo23G0005800, Spipo17G0003700, Spipo12G0003900, Spipo5G0044100, Spipo6G0064700, Spipo3G0019600, Spipo5G0048300, Spipo17G0004500, Spipo0G0100000, Spipo6G0067500, Spipo26G0023800, Spipo21G0031200, Spipo0G0049700, Spipo3G0026800, Spipo4G0023400, Spipo6G0071600, Spipo7G0012500, Spipo12G0037300, Spipo20G0015200,
Spipo15G0042200, Spipo10G0009900, Spipo0G0157900, Spipo11G0064600, Spipo32G0001300, Spipo6G0070000, Spipo2G0065100, Spipo1G0009300, Spipo18G0031200, Spipo2G0120600, Spipo17G0042900, Spipo12G0066300, Spipo23G0037800, Spipo27G0017800, Spipo5G0045600, Spipo0G0131000, Spipo5G0007600, Spipo17G0012800, Spipo25G0008400, Spipo5G0058300, Spipo4G0087200, Spipo11G0010200, Spipo5G0058700, Spipo4G0004100, Spipo0G0167800,
Spipo26G0015300, Spipo0G0184600, Spipo5G0065300, Spipo29G0021100, Spipo7G0060400, Spipo1G0043100, Spipo22G0043700, Spipo2G0038200, Spipo3G0015700, Spipo23G0003800, Spipo0G0019500, Spipo22G0020200, Spipo0G0050400, Spipo1G0106700, Spipo2G0110500, Spipo2G0036700, Spipo11G0025700, Spipo2G0119000, Spipo12G0022900, Spipo14G0046700, Spipo15G0027100, Spipo1G0034100, Spipo21G0031800, Spipo4G0026000, Spipo23G0017100,
Spipo11G0010800, Spipo17G0004400, Spipo17G0003500, Spipo29G0024800, Spipo17G0023300, Spipo18G0011100, Spipo7G0024200, Spipo1G0004200, Spipo5G0019100, Spipo11G0048000, Spipo3G0080600, Spipo0G0048200, Spipo5G0006900, Spipo6G0056100, Spipo8G0008900, Spipo2G0061700, Spipo0G0130500, Spipo1G0035900, Spipo1G0067400, Spipo2G0024600, Spipo1G0117000, Spipo13G0033400, Spipo15G0045700, Spipo4G0066500, Spipo0G0099600,
Spipo5G0027100, Spipo8G0062400, Spipo0G0004900, Spipo15G0027200, Spipo20G0035000, Spipo1G0078300, Spipo0G0053400, Spipo8G0061400

RNA biosynthesis > transcriptional regulation > transcription factor (Trihelix) (19):
Spipo0G0008900 Spipo0G0083000 Spipo0G0086100 Spipo0G0104700 Spipo11G0013700 Spipo14G0030800 Spipo17G0009400 Spipo17G0010900 Spipo19G0008500 Spipo20G0023900 Spipo21G0041200 Spipo28G0014900 Spipo2G0030800 Spipo2G0044600 Spipo5G0048600 Spipo5G0076900 Spipo6G0065100 Spipo7G0066300 Spipo9G0032600

RNA biosynthesis > transcriptional regulation > transcription factor (TUB) (9):
- Spipo10G0012900
- Spipo13G0007800
- Spipo17G0010600
- Spipo18G0025800
- Spipo19G0007600
- Spipo3G0042100
- Spipo4G0110900
- Spipo6G0043600
- Spipo8G0053500

RNA biosynthesis > transcriptional regulation > WRKY transcription factor activity (46):
- Spipo3G0006000
- Spipo3G0092900
- Spipo8G0045500
- Spipo0G0124900
- Spipo12G0044700
- Spipo6G0062100
- Spipo28G0011500
- Spipo8G0067500
- Spipo5G0003700
- Spipo10G0008000
- Spipo25G0001100
- Spipo12G0000800
- Spipo3G0080100
- Spipo8G0063100
- Spipo28G0021800
- Spipo0G0189900
- Spipo24G0008400
- Spipo12G0058600
- Spipo0G0155800
- Spipo4G0043400
- Spipo2G0076200
- Spipo21G0020400
- Spipo23G0043000
- Spipo10G0014600
- Spipo29G0015400
- Spipo0G0131300
- Spipo13G0050700
- Spipo15G0023900
- Spipo8G0022800
- Spipo5G0064400
- Spipo18G0011000
- Spipo5G0018600
- Spipo2G0057900
- Spipo0G0147900
- Spipo21G0020000
- Spipo21G0015100
- Spipo9G0018900
- Spipo0G0100800
- Spipo14G0008700
- Spipo23G0030300
- Spipo2G0045300
- Spipo26G0007100
- Spipo29G0013300
- Spipo27G0009900
- Spipo19G0000400
- Spipo12G0045200

RNA biosynthesis > transcriptional regulation > transcription factor (ARR-B) (4):
- Spipo15G0038100
- Spipo28G0010800
- Spipo2G0020700
- Spipo4G0037700

RNA biosynthesis > transcriptional regulation > transcription factor (AS2/LOB) (33):
Spipo0G0041900, Spipo11G0029600, Spipo11G0057100, Spipo13G0016500, Spipo14G0001400, Spipo14G0042300, Spipo16G0005800, Spipo18G0031500, Spipo19G0011900, Spipo19G0012000, Spipo19G0027500, Spipo1G0094000, Spipo1G0094100, Spipo22G0039400, Spipo23G0032200, Spipo24G0006900, Spipo28G0022100, Spipo29G0016000, Spipo2G0009000, Spipo2G0050900, Spipo2G0051100, Spipo2G0051300, Spipo2G0051400, Spipo2G0051500, Spipo2G0051600,
Spipo2G0051800, Spipo2G0097200, Spipo2G0120800, Spipo3G0001400, Spipo4G0084000, Spipo7G0016700, Spipo8G0061900, Spipo9G0028900

RNA biosynthesis > transcriptional regulation > transcription factor (ARID) (2):
Spipo1G0022600, Spipo28G0006200

RNA biosynthesis > transcriptional regulation > transcription factor (CAMTA) (6):
- Spipo13G0024400
- Spipo15G0012100
- Spipo29G0027800
- Spipo2G0042800
- Spipo4G0055800
- Spipo6G0049800

RNA biosynthesis > transcriptional regulation > transcription factor (ELF3) (2):
Spipo21G0028200, Spipo14G0012700

RNA biosynthesis > transcriptional regulation > transcription factor (GeBP) (8):
Spipo23G0001100 Spipo27G0007800 Spipo2G0049500 Spipo4G0026900 Spipo4G0043700 Spipo6G0015400 Spipo7G0011000 Spipo8G0010500

RNA biosynthesis > transcriptional regulation > transcription factor (PHD) (5):
Spipo15G0041000 Spipo20G0014200 Spipo22G0005800 Spipo7G0033000 Spipo9G0051500

RNA biosynthesis > transcriptional regulation > Homeobox  transcription factor superfamily (75):
- Spipo0G0019400
- Spipo0G0053500
- Spipo0G0122500
- Spipo0G0130300
- Spipo0G0146700
- Spipo0G0158000
- Spipo0G0162600
- Spipo0G0176800
- Spipo0G0178500
- Spipo0G0179300
- Spipo0G0182200
- Spipo0G0182400
- Spipo10G0016200
- Spipo11G0017600
- Spipo11G0018600
- Spipo11G0027400
- Spipo11G0027500
- Spipo11G0027600
- Spipo12G0012000
- Spipo14G0007000
- Spipo15G0017300
- Spipo15G0040500
- Spipo16G0001800
- Spipo16G0025000
- Spipo18G0000800
- Spipo18G0014300
- Spipo19G0017000
- Spipo19G0020800
- Spipo1G0002900
- Spipo1G0055700
- Spipo1G0063400
- Spipo1G0099200
- Spipo1G0106500
- Spipo20G0017500
- Spipo20G0022400
- Spipo20G0034900
- Spipo21G0004100
- Spipo21G0030500
- Spipo22G0021400
- Spipo22G0021800
- Spipo22G0034400
- Spipo23G0004500
- Spipo23G0011000
- Spipo24G0002200
- Spipo24G0022000
- Spipo26G0003900
- Spipo26G0022200
- Spipo28G0022700
- Spipo2G0018600
- Spipo2G0052000
- Spipo2G0052100
- Spipo2G0094100
- Spipo2G0108900
- Spipo2G0114900
- Spipo30G0005400
- Spipo32G0009800
- Spipo3G0014200
- Spipo3G0015500
- Spipo3G0024000
- Spipo3G0038700
- Spipo3G0109000
- Spipo3G0109100
- Spipo3G0111600
- Spipo4G0080800
- Spipo4G0101000
- Spipo4G0108700
- Spipo5G0029700
- Spipo5G0037000
- Spipo5G0066500
- Spipo6G0050000
- Spipo6G0075000
- Spipo7G0015400
- Spipo8G0006400
- Spipo8G0056900
- Spipo9G0027000

RNA biosynthesis > transcriptional regulation > transcription factor (bHLH) (106):
- Spipo11G0036800
- Spipo25G0018200
- Spipo5G0040800
- Spipo15G0021500
- Spipo2G0090700
- Spipo17G0012400
- Spipo8G0021500
- Spipo0G0055600
- Spipo2G0056200
- Spipo6G0041200
- Spipo16G0029700
- Spipo13G0027100
- Spipo6G0025700
- Spipo1G0077400
- Spipo10G0049800
- Spipo17G0016400
- Spipo3G0094800
- Spipo6G0041300
- Spipo5G0021700
- Spipo8G0037900
- Spipo12G0056300
- Spipo0G0079800
- Spipo27G0007100
- Spipo0G0136300
- Spipo10G0038200
- Spipo17G0000700
- Spipo12G0051200
- Spipo4G0089600
- Spipo15G0002000
- Spipo22G0031100
- Spipo25G0005800
- Spipo4G0017100
- Spipo1G0030900
- Spipo6G0041100
- Spipo4G0067600
- Spipo13G0048400
- Spipo19G0034700
- Spipo0G0178700
- Spipo2G0038500
- Spipo28G0022400
- Spipo7G0049300
- Spipo22G0040700
- Spipo14G0053900
- Spipo10G0023000
- Spipo8G0047400
- Spipo14G0021700
- Spipo8G0064000
- Spipo4G0062100
- Spipo6G0016300
- Spipo2G0058000
- Spipo13G0027200
- Spipo0G0184500
- Spipo6G0041600
- Spipo15G0001700
- Spipo4G0018600
- Spipo0G0119800
- Spipo6G0020000
- Spipo14G0054200
- Spipo19G0011600
- Spipo6G0052700
- Spipo26G0002300
- Spipo0G0106900
- Spipo1G0014100
- Spipo6G0041700
- Spipo1G0068700
- Spipo0G0138300
- Spipo10G0022600
- Spipo23G0012400
- Spipo13G0031700
- Spipo7G0006000
- Spipo15G0027500
- Spipo12G0035300
- Spipo0G0129300
- Spipo1G0124800
- Spipo6G0039300
- Spipo10G0014800
- Spipo25G0017500
- Spipo0G0177000
- Spipo11G0049000
- Spipo2G0107000
- Spipo26G0027000
- Spipo16G0020500
- Spipo16G0027400
- Spipo8G0051500
- Spipo12G0015100
- Spipo2G0126200
- Spipo4G0113200
- Spipo5G0011800
- Spipo32G0006400
- Spipo4G0044300
- Spipo28G0003900
- Spipo0G0141700
- Spipo21G0028000
- Spipo18G0016100
- Spipo22G0007100
- Spipo0G0154500
- Spipo3G0093200
- Spipo14G0011300
- Spipo18G0034900
- Spipo1G0068800
- Spipo7G0009400
- Spipo18G0027600
- Spipo17G0023400
- Spipo4G0090900
- Spipo28G0004200
- Spipo21G0025300

RNA biosynthesis > transcriptional regulation > transcription factor (S1Fa) (2):
Spipo29G0018400, Spipo23G0034200

RNA biosynthesis > transcriptional regulation > transcription factor (BBR/BPC) (5):
- Spipo15G0040600
- Spipo1G0060400
- Spipo20G0012800
- Spipo4G0003600
- Spipo9G0004500

RNA biosynthesis > transcriptional regulation > transcription factor (BSD) (4):
- Spipo31G0004800
- Spipo6G0009500
- Spipo6G0036500
- Spipo9G0025300

RNA biosynthesis > transcriptional regulation > transcription factor (VOZ) (1):
Spipo8G0048100

RNA biosynthesis > transcriptional regulation > transcription factor (OFP) (18):
- Spipo0G0077300
- Spipo0G0090100
- Spipo0G0090200
- Spipo0G0096500
- Spipo0G0176700
- Spipo0G0179200
- Spipo13G0005300
- Spipo14G0029900
- Spipo17G0009600
- Spipo17G0010100
- Spipo1G0110600
- Spipo21G0014800
- Spipo21G0042000
- Spipo26G0005900
- Spipo2G0101800
- Spipo3G0002700
- Spipo3G0102800
- Spipo7G0023400

RNA biosynthesis > transcriptional regulation > phosphatase-type transcription factor (DBP) (4):
Spipo0G0137700, Spipo28G0009400, Spipo21G0010600, Spipo1G0054500

RNA biosynthesis > transcriptional regulation > transcription factor (BZR) (9):
Spipo0G0014000 Spipo18G0018800 Spipo1G0030700 Spipo24G0004800 Spipo27G0017700 Spipo2G0100600 Spipo3G0103400 Spipo3G0103500 Spipo8G0052300

RNA biosynthesis > transcriptional regulation > transcription factor (LFY) (1):
- Spipo32G0007500

RNA biosynthesis > transcriptional regulation > transcription factor (LIM) (2):
Spipo23G0007000, Spipo23G0006900

RNA biosynthesis > transcriptional regulation > bZIP  transcription factor superfamily (55):
- Spipo0G0078600
- Spipo19G0007400
- Spipo3G0080800
- Spipo11G0011300
- Spipo9G0035200
- Spipo3G0021500
- Spipo3G0017700
- Spipo3G0094100
- Spipo8G0054900
- Spipo18G0024600
- Spipo15G0030500
- Spipo8G0029700
- Spipo6G0055300
- Spipo13G0014300
- Spipo15G0039600
- Spipo16G0022200
- Spipo14G0024100
- Spipo13G0002500
- Spipo3G0053800
- Spipo29G0004400
- Spipo7G0034500
- Spipo4G0018300
- Spipo22G0018400
- Spipo19G0011300
- Spipo4G0071900
- Spipo11G0044300
- Spipo28G0024500
- Spipo8G0044800
- Spipo32G0007700
- Spipo13G0002700
- Spipo6G0005500
- Spipo11G0041100
- Spipo7G0035100
- Spipo4G0111500
- Spipo21G0004000
- Spipo13G0007200
- Spipo26G0021600
- Spipo6G0049900
- Spipo12G0048800
- Spipo4G0008600
- Spipo15G0021000
- Spipo3G0004200
- Spipo20G0029600
- Spipo26G0011000
- Spipo12G0039800
- Spipo9G0052500
- Spipo2G0112100
- Spipo0G0129900
- Spipo29G0002200
- Spipo6G0032300
- Spipo3G0024500
- Spipo2G0055800
- Spipo12G0036200
- Spipo4G0088300
- Spipo29G0013700

RNA biosynthesis > transcriptional regulation > transcription factor (HRT) (1):
Spipo3G0049300

RNA biosynthesis > transcriptional regulation > transcription factor (PLATZ) (13):
Spipo0G0113100, Spipo0G0168100, Spipo12G0041100, Spipo13G0054000, Spipo15G0037000, Spipo16G0038000, Spipo1G0029700, Spipo1G0085900, Spipo24G0000400, Spipo2G0101700, Spipo4G0004500, Spipo4G0004600, Spipo5G0013600

RNA biosynthesis > transcriptional regulation > transcription factor (ULT) (2):
Spipo0G0062600 Spipo7G0001100

RNA biosynthesis > transcriptional regulation > transcription factor (TIFY) (7):
- Spipo0G0031500
- Spipo13G0022800
- Spipo15G0033000
- Spipo21G0010000
- Spipo2G0022400
- Spipo2G0030100
- Spipo8G0028700

RNA biosynthesis > transcriptional regulation > transcription factor (FRS/FRF) (15):
Spipo9G0029500, Spipo4G0076500, Spipo30G0003900, Spipo0G0013100, Spipo24G0031000, Spipo4G0081600, Spipo0G0013200, Spipo18G0024100, Spipo7G0019100, Spipo27G0016200, Spipo21G0011400, Spipo5G0059900, Spipo9G0049200, Spipo11G0001000, Spipo21G0009500

RNA biosynthesis > transcriptional regulation > transcription factor (SRS) (5):
Spipo11G0022900 Spipo16G0011000 Spipo17G0013100 Spipo3G0062300 Spipo6G0037800

RNA biosynthesis > transcriptional regulation > transcription factor (SAP) (1):
Spipo2G0079000

RNA biosynthesis > transcriptional regulation > transcription factor (HUA2) (3):
- Spipo3G0051100
- Spipo1G0045800
- Spipo17G0038200

RNA biosynthesis > transcriptional regulation > transcription factor (DPB3) (2):
Spipo0G0047400, Spipo16G0042700

RNA biosynthesis > transcriptional regulation > NF-Y transcription factor complex (22):
Spipo2G0080600 Spipo5G0043500 Spipo9G0015500 Spipo3G0039300 Spipo15G0044400 Spipo29G0019400 Spipo5G0046300 Spipo8G0026100 Spipo9G0060400 Spipo4G0002100 Spipo0G0105000 Spipo14G0023000 Spipo12G0022400 Spipo5G0043600 Spipo13G0054200 Spipo2G0025000 Spipo5G0046200 Spipo8G0022600 Spipo6G0067100 Spipo5G0019500 Spipo9G0013200 Spipo24G0032100

RNA biosynthesis > transcriptional regulation > B3  transcription factor superfamily (31):
- Spipo4G0062300
- Spipo26G0023100
- Spipo22G0024800
- Spipo7G0049400
- Spipo11G0036600
- Spipo9G0041600
- Spipo0G0032200
- Spipo0G0098000
- Spipo13G0004800
- Spipo7G0021400
- Spipo8G0048600
- Spipo18G0031000
- Spipo5G0000900
- Spipo1G0049900
- Spipo16G0014200
- Spipo7G0056800
- Spipo12G0063000
- Spipo0G0020800
- Spipo4G0074800
- Spipo13G0044400
- Spipo7G0053900
- Spipo1G0085000
- Spipo7G0001600
- Spipo1G0061100
- Spipo16G0055200
- Spipo19G0026300
- Spipo0G0165900
- Spipo0G0123100
- Spipo26G0026500
- Spipo31G0005500
- Spipo0G0185600

RNA biosynthesis > transcriptional regulation > GRF-GIF transcription factor complex (9):
Spipo3G0110400, Spipo2G0111700, Spipo4G0027400, Spipo16G0005500, Spipo2G0028900, Spipo15G0046500, Spipo5G0074900, Spipo1G0106300, Spipo24G0020100

RNA biosynthesis > transcriptional regulation > transcriptional repression (23):
Spipo0G0016400 Spipo0G0112600 Spipo0G0163300 Spipo11G0013100 Spipo11G0027900 Spipo12G0058400 Spipo14G0002600 Spipo16G0048800 Spipo17G0017500 Spipo23G0035500 Spipo26G0021500 Spipo27G0017200 Spipo27G0021500 Spipo2G0021300 Spipo2G0084800 Spipo31G0002900 Spipo31G0010200 Spipo3G0029300 Spipo3G0107400 Spipo4G0049000 Spipo5G0071400 Spipo7G0003400 Spipo7G0040000

RNA biosynthesis > transcriptional regulation > transcriptional co-activator (BET/GTE) (7):
- Spipo13G0019200
- Spipo13G0040300
- Spipo14G0023700
- Spipo18G0013600
- Spipo18G0013900
- Spipo2G0125600
- Spipo4G0032700

RNA biosynthesis > transcriptional regulation > transcriptional co-activator (P15) (2):
Spipo26G0027200 Spipo4G0098700

RNA biosynthesis > transcriptional regulation > transcriptional co-regulator (Pirin) (2):
- Spipo12G0031400
- Spipo4G0046300

RNA biosynthesis > transcriptional regulation > NIN-like  transcription factor superfamily (10):
Spipo14G0026000, Spipo18G0015900, Spipo0G0052500, Spipo11G0046200, Spipo13G0014600, Spipo11G0047200, Spipo9G0014400, Spipo17G0032300, Spipo19G0027200, Spipo1G0056000

RNA biosynthesis > transcriptional regulation > AP2/ERF  transcription factor superfamily (72):
Spipo0G0034200, Spipo0G0055000, Spipo0G0079600, Spipo0G0090000, Spipo0G0135100, Spipo0G0138900, Spipo0G0155100, Spipo0G0157400, Spipo0G0165900, Spipo0G0167600, Spipo0G0175000, Spipo10G0047500, Spipo10G0047600, Spipo11G0028200, Spipo11G0051700, Spipo12G0002000, Spipo12G0049400, Spipo12G0055400, Spipo13G0001400, Spipo13G0037800, Spipo14G0020400, Spipo14G0047400, Spipo15G0009700, Spipo15G0019800, Spipo15G0046400,
Spipo16G0007200, Spipo16G0040000, Spipo17G0008500, Spipo17G0023200, Spipo17G0043400, Spipo18G0031000, Spipo19G0026400, Spipo1G0014700, Spipo1G0023200, Spipo1G0084300, Spipo1G0096800, Spipo1G0114200, Spipo20G0027700, Spipo22G0001400, Spipo22G0033500, Spipo23G0031100, Spipo23G0041800, Spipo25G0006300, Spipo26G0011600, Spipo26G0026700, Spipo28G0010500, Spipo29G0016400, Spipo29G0019700, Spipo2G0057700, Spipo2G0069500,
Spipo2G0122100, Spipo3G0007500, Spipo3G0017500, Spipo3G0030500, Spipo3G0031700, Spipo3G0031800, Spipo3G0110100, Spipo4G0049200, Spipo4G0068700, Spipo4G0078000, Spipo4G0112900, Spipo5G0009900, Spipo5G0028100, Spipo5G0030900, Spipo5G0031500, Spipo6G0058200, Spipo6G0064100, Spipo7G0044400, Spipo7G0057500, Spipo7G0065200, Spipo7G0068000, Spipo9G0056000

RNA biosynthesis > transcriptional regulation > AHL transcription factor superfamily (19):
- Spipo0G0010600
- Spipo0G0169300
- Spipo11G0013200
- Spipo11G0029300
- Spipo11G0057300
- Spipo12G0039600
- Spipo12G0040200
- Spipo13G0035500
- Spipo17G0018500
- Spipo17G0042400
- Spipo1G0021300
- Spipo1G0032300
- Spipo1G0093600
- Spipo23G0013100
- Spipo30G0004400
- Spipo3G0062400
- Spipo5G0015000
- Spipo5G0061500
- Spipo6G0073800

RNA biosynthesis > transcriptional regulation > transcription factor (TCX/CPP) (5):
- Spipo26G0003700
- Spipo2G0015800
- Spipo3G0091000
- Spipo8G0031100
- Spipo8G0042400
